Organism: Planococcus koreensis. Proteins placed by automatic annotation (unreviewed entries).

Sub-pathway: D-ribose 5-phosphate from beta-D-ribopyranose
Step 1 of 2: D-ribose pyranase (EC 5.4.99.62). Genes: rbsD (HNQ44_001093, A0A7W8CRS6)
  beta-D-ribopyranose = beta-D-ribofuranose [RHEA:25432]
Step 2 of 2: ribokinase (EC 2.7.1.15). Genes: rbsK (HNQ44_001094, A0A7W8CQB7)
  D-ribose + ATP = D-ribose 5-phosphate + ADP + H(+) [RHEA:13697]

Pathway: D-ribose degradation (carbohydrate metabolism) in Planococcus koreensis.
